Organism: Cucumis sativus
Source: MapMan bin assignment (MapMan store resource 536)

Genes assigned to this bin (5):
csav3_3g041990, csav3_1g035690, csav3_6g006770, csav3_3g038750, csav3_1g034600

MapMan bin: Nutrient uptake > transition metal homeostasis > transport > zinc cation transporter (Zn-CDF)
Identifier: 25.4.4.6
Parent bin: Nutrient uptake > transition metal homeostasis > transport
